Organism: Punica granatum
Source: MapMan bin assignment (PLAZA 5.0)

Genes assigned to this bin (1):
- PGR142G0158

MapMan bin: RNA processing > pre-mRNA splicing > U12-type-intron-specific minor spliceosome > splicing factor (RBM48)
Identifier: 16.2.4.4
Parent bin: RNA processing > pre-mRNA splicing > U12-type-intron-specific minor spliceosome
